# Protein export - Pseudomonas inefficax
KEGG pathway pix03060
Organism: Pseudomonas inefficax (Prokaryotes > Bacteria > other Gammaproteobacteria > Pseudomonas)
Projected from a reference pathway through KEGG orthologs, so not all of it need apply to this organism.
Only part of this genome's gene assignments is listed here.
Class: Genetic Information Processing > Folding, sorting and degradation

[Genes]
ffs (RIN61_03370): signal recognition particle 4.5S RNA [K01983]
secA (RIN61_06810): preprotein translocase subunit SecA [K03070; EC 7.4.2.8]
secB (RIN61_10005): preprotein translocase subunit SecB [K03071]
secD (RIN61_16155): preprotein translocase subunit SecD [K03072]
secE (RIN61_14075): preprotein translocase subunit SecE [K03073]
secF (RIN61_16160): preprotein translocase subunit SecF [K03074]
secG (RIN61_07920): preprotein translocase subunit SecG [K03075]
secY (RIN61_14240): preprotein translocase subunit SecY [K03076]
lepB (RIN61_06090): signal peptidase I [K03100; EC 3.4.21.89]
lspA (RIN61_14960): signal peptidase II [K03101; EC 3.4.23.36]
ffh (RIN61_17105): signal recognition particle subunit SRP54 [K03106; EC 3.6.5.4]
ftsY (RIN61_10360): fused signal recognition particle receptor [K03110]
tatB (RIN61_09830): sec-independent protein translocase protein TatB [K03117]
tatB (RIN61_16965): sec-independent protein translocase protein TatB [K03117]
tatC (RIN61_09835): sec-independent protein translocase protein TatC [K03118]
tatC (RIN61_16960): sec-independent protein translocase protein TatC [K03118]
yajC (RIN61_16150): preprotein translocase subunit YajC [K03210]
yidC (RIN61_11790): YidC/Oxa1 family membrane protein insertase [K03217]
